L-phenylalanine biosynthesis in Zunongwangia profunda SM-A87

Class: Amino-acid biosynthesis. Proteins placed by automatic annotation (unreviewed entries).

Sub-pathway: phenylpyruvate from prephenate
Step 1 of 1: prephenate dehydratase (EC 4.2.1.51). Genes: ZPR_3527 (D5BJZ4)
  prephenate + H(+) = 3-phenylpyruvate + CO2 + H2O [RHEA:21648]
